NAD(+) biosynthesis in Myroides albus

Class: Cofactor biosynthesis. Proteins placed by automatic annotation (unreviewed entries).

Sub-pathway: nicotinate D-ribonucleotide from nicotinate
Step 1 of 1: nicotinate phosphoribosyltransferase (EC 6.3.4.21). Genes: pncB (GJV76_07360, A0A6I3LES1)
  5-phospho-alpha-D-ribose 1-diphosphate + nicotinate + ATP + H2O = nicotinate beta-D-ribonucleotide + ADP + phosphate + diphosphate [RHEA:36163]

Sub-pathway: quinolinate from L-kynurenine
Step 2 of 3: kynureninase (EC 3.7.1.3). Genes: kynU (GJV76_02675, A0A6I3LF06), kynU (GJV76_15085, A0A6I3LIG9)
  L-kynurenine + H2O = anthranilate + L-alanine + H(+) [RHEA:16813]
  3-hydroxy-L-kynurenine + H2O = 3-hydroxyanthranilate + L-alanine + H(+) [RHEA:25143]
Step 3 of 3: 3-hydroxyanthranilate 3,4-dioxygenase (EC 1.13.11.6). Genes: nbaC (GJV76_07230, A0A6I3LPN2)
  3-hydroxyanthranilate + O2 = (2Z,4Z)-2-amino-3-carboxymuconate 6-semialdehyde [RHEA:17953]

Sub-pathway: nicotinate D-ribonucleotide from quinolinate
Step 1 of 1: nicotinate-nucleotide diphosphorylase (carboxylating) (EC 2.4.2.19). Genes: nadC (GJV76_09695, A0A6I3LM66)
  nicotinate beta-D-ribonucleotide + CO2 + diphosphate = quinolinate + 5-phospho-alpha-D-ribose 1-diphosphate + 2 H(+) [RHEA:12733]

Sub-pathway: deamido-NAD(+) from nicotinate D-ribonucleotide
Step 1 of 1: nicotinate-nucleotide adenylyltransferase (EC 2.7.7.18). Genes: nadD (GJV76_00250, A0A6I3LFL3)
  nicotinate beta-D-ribonucleotide + ATP + H(+) = deamido-NAD(+) + diphosphate [RHEA:22860]

Sub-pathway: NAD(+) from deamido-NAD(+) (ammonia route)
Step 1 of 1: NAD(+) synthase (EC 6.3.1.5). Genes: nadE (GJV76_04935, A0A6I3LNB9)
  deamido-NAD(+) + NH4(+) + ATP = AMP + diphosphate + NAD(+) + H(+) [RHEA:21188]
